Organism: Physcomitrium patens
Source: MapMan bin assignment (PLAZA 5.0)

Genes assigned to this bin (2):
- Pp3c21_6120
- LOC112275206 (acetolactate synthase small subunit 2, chloroplastic)

MapMan bin: Amino acid metabolism > biosynthesis > pyruvate family > pyruvate-derived amino acids > acetolactate synthase complex > regulatory subunit
Identifier: 4.1.3.2.1.2
Parent bin: Amino acid metabolism > biosynthesis > pyruvate family > pyruvate-derived amino acids > acetolactate synthase complex
